Vitamin B6 metabolism in Bacteroides plebeius M12 DSM 17135
Subsystem of AGORA2 Bacteroides plebeius M12 DSM 17135, a genome-scale metabolic model of Bacteroides plebeius M12 DSM 17135, version 2.01. It holds 10 reactions and 11 genes.

- D-Erythrose 4-phosphate + H2O + NAD+ ⇌ 4-Phospho-D-erythronate + 2 H+ + NADH in the cytosol. Erythrose 4-phosphate dehydrogenase (EC 1.2.1.72), encoded by 484018.6.2490.peg. MetaNetX MNXR1822.
- 4-Phospho-D-erythronate + NAD+ ⇌ H+ + NADH + 2-Oxo-3-hydroxy-4-phosphobutanoate in the cytosol. Erythronate 4-phosphate (4per) dehydrogenase (EC 1.1.1.290), encoded by 484018.6.1547_3.peg or 484018.6.240_4.peg or 484018.6.2606_4.peg or 484018.6.3143_4.peg. MetaNetX MNXR4160.
- L-glutamate + 2-Oxo-3-hydroxy-4-phosphobutanoate ⇌ 2-Oxoglutarate + O-Phospho-4-hydroxy-L-threonine in the cytosol. O-Phospho-4-hydroxy-L-threonine:2-oxoglutarate aminotransferase (EC 2.6.1.52), encoded by 484018.6.3142.peg. MetaNetX MNXR32039.
- H2O + O-Phospho-4-hydroxy-L-threonine → 4-Hydroxy-L-threonine + phosphate in the cytosol. 4-Hydroxy-L-threonine synthase (EC 4.2.3.1), encoded by 484018.6.peg.2564. MetaNetX MNXR239.
- NAD+ + O-Phospho-4-hydroxy-L-threonine ⇌ 2-Amino-3-oxo-4-phosphonooxybutyrate + H+ + NADH in the cytosol. NAD-dependent threonine 4-phosphate dehydrogenase (EC 1.1.1.262), encoded by 484018.6.2063_6.peg. MetaNetX MNXR85368.
- 3-Amino-2-oxopropyl phosphate + 1-deoxy-D-xylulose 5-phosphate → 2 H2O + H+ + Pyridoxine 5-phosphate + phosphate in the cytosol. pyridoxine 5-phosphate synthase (EC 2.6.99.2), encoded by 484018.6.3408.peg. MetaNetX MNXR8716.
- ATP + Pyridoxamine → ADP + H+ + Pyridoxamine 5-phosphate in the cytosol. Pyridoxamine Kinase (EC 2.7.1.35), encoded by 484018.6.peg.3136. Rhea 25107; KEGG R02493; MetaNetX MNXR103357.
- ATP + Pyridoxine → ADP + H+ + Pyridoxine 5-phosphate in the cytosol. Pyridoxine Kinase (EC 2.7.1.35), encoded by 484018.6.peg.3136. Rhea 25111; KEGG R01909; MetaNetX MNXR103362.
- O2 + Pyridoxine → Hydrogen peroxide + Pyridoxal in the cytosol. Pyridoxine:Oxygen Oxidoreductase (Deaminating) irreversible, no gene assigned.
- ATP + Pyridoxal → ADP + H+ + Pyridoxal 5-phosphate in the cytosol. Pyridoxal Kinase (EC 2.7.1.35), encoded by 484018.6.3136_11.peg. Rhea 10227; KEGG R00174; MetaNetX MNXR103361.